L-arginine biosynthesis in Buchnera aphidicola BCc

Class: Amino-acid biosynthesis. Proteins placed by automatic annotation (unreviewed entries).

Sub-pathway: carbamoyl phosphate from bicarbonate
Step 1 of 1: carbamoyl-phosphate synthase (glutamine-hydrolyzing) (EC 6.3.5.5). Genes: carA (BCc_091, Q057Y1)
  hydrogencarbonate + L-glutamine + 2 ATP + H2O = carbamoyl phosphate + L-glutamate + 2 ADP + phosphate + 2 H(+) [RHEA:18633]
  L-glutamine + H2O = L-glutamate + NH4(+) [RHEA:15889]
Step 1 of 1: carbamoyl-phosphate synthase (glutamine-hydrolyzing) (EC 6.3.5.5); carbamoyl-phosphate synthase (ammonia) (EC 6.3.4.16). Genes: carB (BCc_090, Q057Y2)
  hydrogencarbonate + L-glutamine + 2 ATP + H2O = carbamoyl phosphate + L-glutamate + 2 ADP + phosphate + 2 H(+) [RHEA:18633]
  hydrogencarbonate + NH4(+) + 2 ATP = carbamoyl phosphate + 2 ADP + phosphate + 2 H(+) [RHEA:18029]
